A KEGG organism pathway
Organism: Maricaulis maris (Prokaryotes > Bacteria > Alphaproteobacteria > Maricaulis)
Derived from the reference map by orthology, which does not show that the pathway is active here.

Reaction sequence 1
1. L-Serine => O-Acetyl-L-serine. L-Serine + Acetyl-CoA <=> O-Acetyl-L-serine + CoA (R00586, EC 2.3.1.30). Catalysed by serine O-acetyltransferase: Mmar10_1067.
2. O-Acetyl-L-serine + Hydrogen sulfide => L-Cysteine. O-Acetyl-L-serine + Hydrogen sulfide <=> L-Cysteine + Acetate (R00897, EC 2.5.1.47). Catalysed by cysteine synthase: Mmar10_3067, Mmar10_1493, Mmar10_0343.

Reaction sequence 2
1. Sulfate <=> Adenylyl sulfate. ATP + Sulfate <=> Diphosphate + Adenylyl sulfate (R00529, EC 2.7.7.4). Catalysed by bifunctional enzyme CysN/CysC: Mmar10_2450; sulfate adenylyltransferase subunit 2: Mmar10_2451.
2. Adenylyl sulfate => 3'-Phosphoadenylyl sulfate. ATP + Adenylyl sulfate <=> ADP + 3'-Phosphoadenylyl sulfate (R00509, EC 2.7.1.25). Catalysed by bifunctional enzyme CysN/CysC: Mmar10_2450.
3. 3'-Phosphoadenylyl sulfate => Sulfite. Thioredoxin + 3'-Phosphoadenylyl sulfate <=> Thioredoxin disulfide + Sulfite + Adenosine 3',5'-bisphosphate (R02021, EC 1.8.4.8). Catalysed by phosphoadenosine phosphosulfate reductase: Mmar10_0344.
4. Sulfite <=> Hydrogen sulfide. Hydrogen sulfide + 3 NADP+ + 3 H2O <=> Sulfite + 3 NADPH + 3 H+ (R00858, EC 1.8.1.2). Catalysed by sulfite reductase (NADPH) hemoprotein beta-component: Mmar10_0345.

Reaction sequence 3 (genes listed for only part of it)
1. S,S-Dimethyl-beta-propiothetin => 3-(Methylthio)propanoate. Reaction R10333. No gene is listed for this step.
2. 3-(Methylthio)propanoate => 3-(Methylthio)propanoyl-CoA. ATP + 3-(Methylthio)propanoate + CoA <=> AMP + Diphosphate + 3-(Methylthio)propanoyl-CoA (R10820, EC 6.2.1.44). Catalysed by 3-(methylthio)propionyl---CoA ligase: Mmar10_1590.
3. 3-(Methylthio)propanoyl-CoA => 3-(Methylthio)acryloyl-CoA. 3-(Methylthio)propanoyl-CoA + Acceptor <=> 3-(Methylthio)acryloyl-CoA + Reduced acceptor (R11130, EC 1.3.99.41). Catalysed by 3-(methylsulfanyl)propanoyl-CoA dehydrogenase: Mmar10_0835, Mmar10_0538.
4. 3-(Methylthio)acryloyl-CoA => Methanethiol + Acetaldehyde. Reaction R10936. No gene is listed for this step.

Further reactions
* 3'-Phosphoadenylyl sulfate => Adenylyl sulfate. 3'-Phosphoadenylyl sulfate + H2O <=> Adenylyl sulfate + Orthophosphate (R00508, EC 3.1.3.7). Catalysed by 3'(2'), 5'-bisphosphate nucleotidase: Mmar10_2449.
* O-Succinyl-L-homoserine + Hydrogen sulfide => Succinate + L-Homocysteine. O-Succinyl-L-homoserine + Hydrogen sulfide <=> L-Homocysteine + Succinate (R01288, EC 2.5.1.48). Catalysed by cystathionine gamma-synthase: Mmar10_1549, Mmar10_2620.
* Hydrogen sulfide => Polysulfide. n Hydrogen sulfide + n Quinone <=> Polysulfide + n Hydroquinone (R10152, EC 1.8.5.4). Catalysed by sulfide:quinone oxidoreductase: Mmar10_0239.
* Methanethiol => Dimethyl sulfide. S-Adenosyl-L-methionine + Methanethiol <=> S-Adenosyl-L-homocysteine + Dimethyl sulfide (R11546, EC 2.1.1.334). Catalysed by methanethiol S-methyltransferase: Mmar10_2587.
* Thiosulfate => Sulfite. Thiosulfate + Cyanide ion <=> Sulfite + Thiocyanate (R01931, EC 2.8.1.1). Catalysed by thiosulfate/3-mercaptopyruvate sulfurtransferase: Mmar10_1494.
* L-Homoserine => O-Succinyl-L-homoserine. Succinyl-CoA + L-Homoserine <=> CoA + O-Succinyl-L-homoserine (R01777, EC 2.3.1.46). Catalysed by homoserine O-acetyltransferase/O-succinyltransferase: Mmar10_2619.

Compounds on the reference map, across all species
Acetate; Succinate; 3'-Phosphoadenylyl sulfate; Adenosine 3',5'-bisphosphate; Sulfate; L-Serine; Acetaldehyde; Sulfur; Sulfite; L-Cysteine; L-Homocysteine; Adenylyl sulfate; Taurine; L-Homoserine; Hydrogen sulfide; Thiosulfate; Methanethiol; Dimethyl sulfide; O-Acetyl-L-serine; O-Succinyl-L-homoserine; Trithionate; Tetrathionate; 2-(Methylthio)ethanesulfonate; S,S-Dimethyl-beta-propiothetin; 3-(Methylthio)propanoate; Dimethyl sulfone; Dimethyl sulfoxide; Methanesulfonic acid; Alkanesulfonate; S-Sulfanylglutathione; Polysulfide; 3-(Methylthio)propanoyl-CoA; 3-(Methylthio)acryloyl-CoA; Protein-trisulfide

The pathway described above: Sulfur metabolism - Maricaulis maris
KEGG pathway mmr00920
Class: Metabolism > Energy metabolism

Sulfur is an essential element for life and the metabolism of organic sulfur compounds plays an important role in the global sulfur cycle. Sulfur occurs in various oxidation states ranging from +6 in sulfate to -2 in sulfide (H2S). Sulfate reduction can occur in both an energy consuming assimilatory pathway and an energy producing dissimilatory pathway. The assimilatory pathway, which is found in a wide range of organisms, produces reduced sulfur compounds for the biosynthesis of S-containing amino acids and does not lead to direct excretion of sulfide. In the dissimilatory pathway, which is restricted to obligatory anaerobic bacterial and archaeal lineages, sulfate (or sulfur) is the terminal electron acceptor of the respiratory chain producing large quantities of inorganic sulfide. Both pathways start from the activation of sulfate by reaction with ATP to form adenylyl sulfate (APS). In the assimilatory pathway APS is converted to 3'-phosphoadenylyl sulfate (PAPS) and then reduced to sulfite, and sulfite is further reduced to sulfide by the assimilatory sulfite reductase. In the dissimilatory pathway APS is directly reduced to sulfite, and sulfite is further reduced to sulfide by the dissimilatory sulfite reductase. The capacity for oxidation of sulfur is quite widespread among bacteria and archaea, comprising phototrophs and chemolithoautotrophs. The SOX (sulfur-oxidation) system is a well-known sulfur oxidation pathway and is found in both photosynthetic and non-photosynthetic sulfur-oxidizing bacteria. Green sulfur bacteria and purple sulfur bacteria carry out anoxygenic photosynthesis with reduced sulfur compounds such as sulfide and elemental sulfur, as well as thiosulfate (in some species with the SOX system), as the electron donor for photoautotrophic growth. In some chemolithoautotrophic sulfur oxidizers (such as Thiobacillus denitrificans), it has been suggested that dissimilatory sulfur reduction enzymes operate in the reverse direction, forming a sulfur oxidation pathway from sulfite to APS and then to sulfate.

Modules complete in this genome
* Cysteine biosynthesis, serine => cysteine (M00021)

Related pathways
* Glycine, serine and threonine metabolism; Cysteine and methionine metabolism; Methane metabolism
